ZC3H18: predicted functional interactions
Reactome functional interaction network. Organism: Homo sapiens.

ZC3H18 has a predicted functional interaction (classifier score) with SF3B3 (0.89).